EMBL GEMs Lactobacillus diolivorans DSM 14421: 4 hydroxyphenylacetate catabolism
Organism: Lactobacillus diolivorans DSM 14421
7 reactions and 4 genes.
The model file names no subsystems; reactions are grouped by the subsystem or pathway that their identifiers have in BiGG, VMH, KEGG or MetaCyc, so a group may be only a fragment of its pathway.

1. 4 hydroxyphenylacetate 3 monooxygenase FADH2, EC 1.14.14.9
   FADH2 + O2 + 4-Hydroxyphenylacetate => FAD + H2O + 3-4-Dihydroxyphenylacetate  (cytosol)

2. 3 4 dihydroxyphenylacetate 2 3 dioxygenase, EC 1.13.11.15
   O2 + 3-4-Dihydroxyphenylacetate => H+ + 2-Hydroxy-5-carboxymethylmuconate-Semialdehyde  (cytosol)

3. 4 carboxy 2 hydroxymuconate 6 semialdehyde dehydrogenase, EC 1.2.1.60
   H2O + NAD+ + 2-Hydroxy-5-carboxymethylmuconate-Semialdehyde => 2 H+ + NADH + 5-Carboxymethyl-2-hydroxymuconate  (cytosol)

4. 5 carboxymethyl 2 hydroxymuconate delta isomerase, EC 5.3.3.10
   5-Carboxymethyl-2-hydroxymuconate => 5-Carboxy-2-oxohept-3-enedioate  (cytosol)

5. 5 carboxy 2 oxohept 3 enedioate decarboxylation
   H+ + 5-Carboxy-2-oxohept-3-enedioate => CO2 + 2-Hydroxyhepta-2-4-dienedioate  (cytosol)
   Genes: WP_057866004.1

6. 2hh24dd hydratase
   H2O + 2-Hydroxyhepta-2-4-dienedioate => 4-Hydroxy-2-ketopimelate  (cytosol)
   Genes: WP_057863543.1 or WP_057864538.1

7. 4h2kpi Lyase, EC 4.1.2.52
   4-Hydroxy-2-ketopimelate => Pyruvate + Succinic semialdehyde  (cytosol)
   Genes: WP_057864539.1

Genes: WP_057863543.1, WP_057864538.1, WP_057864539.1, WP_057866004.1